A KEGG organism pathway
Organism: Bradyrhizobium japonicum E109 (Prokaryotes > Bacteria > Alphaproteobacteria > Bradyrhizobium)
Projected from a reference pathway through KEGG orthologs, so not all of it need apply to this organism.

Genes:
- RN69_26340: single-stranded DNA exonuclease [K07462; EC 3.1.-.-]
- RN69_24485: single-stranded DNA-binding protein [K03111]
- RN69_04100: recombinase RecF [K03629]
- RN69_22585: DNA recombination protein RecO [K03584]
- RN69_05900: recombinase RecR [K06187]
- RN69_19320: recombinase RecA [K03553]
- RN69_05790: DNA polymerase I [K02335; EC 2.7.7.7]
- RN69_10695: ATP-dependent DNA helicase RuvA [K03550]
- RN69_10690: ATP-dependent DNA helicase RuvB [K03551; EC 5.6.2.4]
- RN69_10700: crossover junction endodeoxyribonuclease RuvC [K01159; EC 3.1.21.10]
- RN69_24800: ATP-dependent DNA helicase RecG [K03655; EC 5.6.2.4]
- RN69_23625: DNA polymerase III subunit alpha [K02337; EC 2.7.7.7]
- RN69_04110: DNA polymerase III subunit beta [K02338; EC 2.7.7.7]
- RN69_05890: DNA polymerase III subunits gamma and tau [K02343; EC 2.7.7.7]
- RN69_02925: DNA polymerase III subunit delta [K02340; EC 2.7.7.7]
- RN69_25395: DNA polymerase III subunit delta' [K02341; EC 2.7.7.7]
- RN69_02985: DNA polymerase III subunit epsilon [K02342; EC 2.7.7.7]
- RN69_27640: DNA polymerase III subunit chi [K02339; EC 2.7.7.7]
- RN69_01985: primosome assembly protein PriA [K04066; EC 5.6.2.4]

This pathway is Homologous recombination - Bradyrhizobium japonicum E109.
KEGG pathway bjp03440
Class: Genetic Information Processing > Replication and repair
